Organism: Saccharomonospora marina XMU15. Proteins placed by automatic annotation (unreviewed entries).

Sub-pathway: L-glutamate 5-semialdehyde from L-glutamate
Step 1 of 2: glutamate 5-kinase (EC 2.7.2.11). Genes: proB (SacmaDRAFT_1677, H5X4E5)
  L-glutamate + ATP = L-glutamyl 5-phosphate + ADP [RHEA:14877]

Sub-pathway: L-proline from L-glutamate 5-semialdehyde
Step 1 of 1: pyrroline-5-carboxylate reductase (EC 1.5.1.2). Genes: proC (SacmaDRAFT_0521, H5X479)
  L-proline + NADP(+) = (S)-1-pyrroline-5-carboxylate + NADPH + 2 H(+) [RHEA:14109]
  L-proline + NAD(+) = (S)-1-pyrroline-5-carboxylate + NADH + 2 H(+) [RHEA:14105]

Not placed at a step:
Other members. Genes: SacmaDRAFT_2310 (H5WWK6)

Pathway: L-proline biosynthesis (amino-acid biosynthesis) in Saccharomonospora marina XMU15.
